(S)-3-hydroxy-3-methylglutaryl-CoA degradation in Urocynchramus pylzowi

Class: Metabolic intermediate metabolism. Proteins placed by automatic annotation (unreviewed entries).

Sub-pathway: acetoacetate from (S)-3-hydroxy-3-methylglutaryl-CoA
Step 1 of 1: hydroxymethylglutaryl-CoA lyase (EC 4.1.3.4). Genes: Hmgcll1 (UROPYL_R04865, A0A7K5T562), Hmgcl (UROPYL_R05998, A0A7K5TJU8)
  (3S)-3-hydroxy-3-methylglutaryl-CoA = acetoacetate + acetyl-CoA [RHEA:24404]
